Organism: Ceratophyllum demersum
Source: MapMan bin assignment (PLAZA 5.0)

Component ELP1 (1):
CDE04G3644

Component ELP2 (1):
CDE06G0233

Component ELP3 (1):
CDE02G3278

Component ELP4 (1):
CDE04G2384

Component ELP5 (1):
CDE05G1052

Component ELP6 (1):
CDE04G2944

Associated regulatory component DRL1 (1):
CDE04G1019

MapMan bin: RNA biosynthesis > RNA polymerase II-dependent transcription > transcription elongation > ELONGATOR transcription elongation complex
Identifier: 15.3.5.2
Parent bin: RNA biosynthesis > RNA polymerase II-dependent transcription > transcription elongation
Child terms with annotated genes: RNA biosynthesis > RNA polymerase II-dependent transcription > transcription elongation > ELONGATOR transcription elongation complex > component ELP1 (1); RNA biosynthesis > RNA polymerase II-dependent transcription > transcription elongation > ELONGATOR transcription elongation complex > component ELP2 (1); RNA biosynthesis > RNA polymerase II-dependent transcription > transcription elongation > ELONGATOR transcription elongation complex > component ELP3 (1); RNA biosynthesis > RNA polymerase II-dependent transcription > transcription elongation > ELONGATOR transcription elongation complex > component ELP4 (1); RNA biosynthesis > RNA polymerase II-dependent transcription > transcription elongation > ELONGATOR transcription elongation complex > component ELP5 (1); RNA biosynthesis > RNA polymerase II-dependent transcription > transcription elongation > ELONGATOR transcription elongation complex > component ELP6 (1); RNA biosynthesis > RNA polymerase II-dependent transcription > transcription elongation > ELONGATOR transcription elongation complex > associated regulatory component DRL1 (1)
